Phospholipid biosynthesis in Ignavigranum ruoffiae CPL 242382-20

Genome GCF_023195815.2 (Bacilli); 6 of 8 orthologous groups present.

- PlsC, 1-acyl-sn-glycerol-3-phosphate acyltransferase (COG0204; EC 2.3.1.51): M0R79_RS03995 (WP_092570117.1, 208 aa)
- CdsA, CDP-diglyceride synthetase (COG0575; EC 2.7.7.41): M0R79_RS05005 (WP_092569733.1, 264 aa)
- Cls, Phosphatidylserine/phosphatidylglycerophosphate/cardiolipin synthase (COG1502; EC 2.7.8.8): M0R79_RS00430 (WP_234971710.1, 520 aa)
- Psd, Phosphatidylserine decarboxylase (COG0688; EC 4.1.1.65): M0R79_RS00755 (WP_248416834.1, 288 aa)
- PgsA, Phosphatidylglycerophosphate synthase (COG0558; EC 2.7.8.5): M0R79_RS04200 (WP_248417193.1, 192 aa)
- PgpA, Phosphatidylglycerophosphatase A (COG1267; EC 3.1.3.27): M0R79_RS03430 (WP_248416414.1, 170 aa)
Not found in this genome: PlsB (COG2937), PgpB (COG0671)
